1,6-anhydro-N-acetylmuramate degradation in Rivibacter subsaxonicus

Class: Amino-sugar metabolism. Proteins placed by automatic annotation (unreviewed entries).

Member: anhydro-N-acetylmuramic acid kinase (EC 2.7.1.170). Genes: anmK (EV670_0041, A0A4Q7VZB2)
  1,6-anhydro-N-acetyl-beta-muramate + ATP + H2O = N-acetyl-D-muramate 6-phosphate + ADP + H(+) [RHEA:24952]
